Clusters of the STRING functional association network
Organism: Cajanus cajan

Mostly uncharacterized, incl. H2C2 zinc finger, and Integrase core domain: KK1_048399, KK1_040672, KK1_039175, KK1_038557, KK1_038279, KK1_028214, KK1_003559, KK1_015530, KK1_023521, KK1_019526, KK1_013320, KK1_009001, KK1_010078, KK1_010559, KK1_005486
Mostly uncharacterized, incl. H2C2 zinc finger: KK1_048399, KK1_003559, KK1_023521, KK1_013320, KK1_010078, KK1_005486
Integrase zinc-binding domain: KK1_040672, KK1_039175, KK1_038557, KK1_009001, KK1_010559
Reverse transcriptase, RNase H-like domain, and Reverse transcriptase/retrotransposon-derived protein, RNase H-like domain: KK1_048425, KK1_048231, KK1_046869, KK1_046192, KK1_046114, KK1_043014, KK1_040889, KK1_040018, KK1_039243, KK1_038991, KK1_036810, KK1_035158, KK1_032940, KK1_032583, KK1_002443, KK1_003165, KK1_014957, KK1_023411, KK1_016489, KK1_017861, KK1_018003, KK1_022631, KK1_005127, KK1_005836, KK1_006315, KK1_007975, KK1_049885, KK1_049684, KK1_047342, KK1_048116
Reverse transcriptase/retrotransposon-derived protein, RNase H-like domain, and Reverse transcriptase, RNase H-like domain: KK1_048231, KK1_046869, KK1_046192, KK1_046114, KK1_043014, KK1_040018, KK1_039243, KK1_038991, KK1_036810, KK1_035158, KK1_032940, KK1_032583, KK1_002443, KK1_003165, KK1_014957, KK1_023411, KK1_016489, KK1_018003, KK1_022631, KK1_005127, KK1_005836, KK1_006315, KK1_007975, KK1_049885, KK1_047342
Reverse transcriptase, RNase H-like domain, and Reverse transcriptase/retrotransposon-derived protein, RNase H-like domain: KK1_046192, KK1_046114, KK1_043014, KK1_039243, KK1_038991, KK1_036810, KK1_035158, KK1_032940, KK1_003165, KK1_016489, KK1_018003, KK1_005836, KK1_006315, KK1_049885, KK1_047342
Uncharacterized: KK1_046192, KK1_038991, KK1_036810, KK1_016489, KK1_005836, KK1_049885, KK1_047342
Uncharacterized: KK1_035158, KK1_032940, KK1_003165, KK1_018003, KK1_006315
Uncharacterized: KK1_040018, KK1_032583, KK1_002443, KK1_014957, KK1_005127, KK1_007975
Uncharacterized: KK1_047102, KK1_044392, KK1_042059, KK1_034070, KK1_046473
Uncharacterized: KK1_029208, KK1_029098, KK1_025315, KK1_008564, KK1_009321, KK1_020997
Mixed, incl. Reverse transcriptase, RNase H-like domain, and Aspartyl protease: KK1_048319, KK1_048315, KK1_048316, KK1_045370, KK1_044479, KK1_041010, KK1_040841, KK1_040657, KK1_039375, KK1_039111, KK1_039110, KK1_035473, KK1_030858, KK1_028882, KK1_028909, KK1_028492, KK1_027325, KK1_000864, KK1_013827, KK1_015629, KK1_023202, KK1_023609, KK1_015922, KK1_017511, KK1_007822, KK1_020911
Mixed, incl. Chromo-like domain superfamily, and Reverse transcriptase, RNase H-like domain: KK1_048319, KK1_048316, KK1_045370, KK1_044479, KK1_041010, KK1_039111, KK1_039110, KK1_035473, KK1_030858, KK1_028882, KK1_028909, KK1_028492, KK1_015629, KK1_023202, KK1_007822
Mixed, incl. Aspartyl protease, and Reverse transcriptase, RNase H-like domain: KK1_048319, KK1_048316, KK1_045370, KK1_041010, KK1_039111, KK1_039110, KK1_035473, KK1_030858, KK1_028882, KK1_023202
Mixed, incl. Aspartyl protease: KK1_048319, KK1_048316, KK1_045370, KK1_039111, KK1_039110
Electron-transferring-flavoprotein dehydrogenase activity, and Alternative NADH dehydrogenase: KK1_026903, KK1_022313, KK1_022312, KK1_022461, KK1_050441
Manganese ion binding: KK1_048315, KK1_040657, KK1_013827, KK1_023609, KK1_015922
Mixed, incl. Reverse transcriptase/retrotransposon-derived protein, RNase H-like domain, and Transposase-associated domain: KK1_048212, KK1_047409, KK1_047095, KK1_044061, KK1_043652, KK1_043495, KK1_042969, KK1_041334, KK1_040208, KK1_036591, KK1_036550, KK1_035608, KK1_035215, KK1_034672, KK1_034602, KK1_034430, KK1_033698, KK1_032523, KK1_031234, KK1_028432, KK1_027583, KK1_027276, KK1_026175, KK1_025247, KK1_024262, KK1_024400, KK1_000131, KK1_000545, KK1_000681, KK1_001455, KK1_001662, KK1_001800, KK1_002350, KK1_002840, KK1_014562, KK1_014596, KK1_022996, KK1_016371, KK1_016370, KK1_016651, KK1_016687, KK1_019095, KK1_012202, KK1_012406, KK1_012532, KK1_013498, KK1_008651, KK1_009282, KK1_010775, KK1_004974, KK1_005008, KK1_007376, KK1_008003, KK1_008134, KK1_020183, KK1_049548, KK1_049732, KK1_048511, KK1_048359, KK1_049317
Reverse transcriptase/retrotransposon-derived protein, RNase H-like domain, and Reverse transcriptase/Diguanylate cyclase domain: KK1_043495, KK1_042969, KK1_040208, KK1_036591, KK1_036550, KK1_035215, KK1_034602, KK1_034430, KK1_027583, KK1_027276, KK1_025247, KK1_024400, KK1_002350, KK1_002840, KK1_014562, KK1_022996, KK1_016371, KK1_016370, KK1_016651, KK1_016687, KK1_019095, KK1_012202, KK1_012406, KK1_013498, KK1_008651, KK1_009282, KK1_005008, KK1_007376, KK1_008003, KK1_020183, KK1_049732, KK1_048511, KK1_048359
Reverse transcriptase/retrotransposon-derived protein, RNase H-like domain, and Reverse transcriptase domain: KK1_043495, KK1_042969, KK1_036591, KK1_036550, KK1_034430, KK1_024400, KK1_002840, KK1_014562, KK1_022996, KK1_016371, KK1_016370, KK1_016651, KK1_019095, KK1_012202, KK1_012406, KK1_013498, KK1_005008, KK1_007376, KK1_008003, KK1_020183, KK1_048359
Reverse transcriptase/retrotransposon-derived protein, RNase H-like domain: KK1_043495, KK1_036591, KK1_014562, KK1_022996, KK1_016370, KK1_019095, KK1_012406, KK1_005008, KK1_007376, KK1_020183
Uncharacterized: KK1_036591, KK1_014562, KK1_019095, KK1_007376, KK1_020183
Uncharacterized: KK1_042969, KK1_024400, KK1_016651, KK1_012202, KK1_013498
Mostly uncharacterized, incl. Chromo-like domain superfamily: KK1_040208, KK1_035215, KK1_034602, KK1_027583, KK1_027276, KK1_025247, KK1_002350, KK1_016687, KK1_008651, KK1_009282, KK1_049732, KK1_048511
Uncharacterized: KK1_040208, KK1_035215, KK1_025247, KK1_008651, KK1_009282
Uncharacterized: KK1_034602, KK1_027583, KK1_027276, KK1_002350, KK1_048511
Transposase-associated domain, and Reverse transcriptase/retrotransposon-derived protein, RNase H-like domain: KK1_048212, KK1_047409, KK1_047095, KK1_044061, KK1_043652, KK1_035608, KK1_034672, KK1_032523, KK1_031234, KK1_028432, KK1_024262, KK1_000131, KK1_000545, KK1_000681, KK1_001455, KK1_001662, KK1_001800, KK1_014596, KK1_012532, KK1_010775, KK1_004974, KK1_008134, KK1_049548, KK1_049317
Transposase-associated domain, and Reverse transcriptase/retrotransposon-derived protein, RNase H-like domain: KK1_048212, KK1_047409, KK1_044061, KK1_035608, KK1_034672, KK1_032523, KK1_031234, KK1_028432, KK1_024262, KK1_000131, KK1_000545, KK1_000681, KK1_001455, KK1_001662, KK1_012532, KK1_010775, KK1_004974, KK1_049548, KK1_049317
Mixed, incl. Reverse transcriptase/retrotransposon-derived protein, RNase H-like domain: KK1_048212, KK1_047409, KK1_044061, KK1_032523, KK1_028432, KK1_024262, KK1_000545, KK1_000681, KK1_001455, KK1_001662, KK1_012532, KK1_004974, KK1_049548, KK1_049317
Uncharacterized: KK1_048212, KK1_047409, KK1_024262, KK1_000545, KK1_012532
Uncharacterized: KK1_028432, KK1_000681, KK1_001455, KK1_001662, KK1_004974
Mixed, incl. Photosystem II assembly, and Pentapeptide repeats (8 copies): KK1_041274, KK1_039937, KK1_039388, KK1_038212, KK1_034047, KK1_027653, KK1_027239, KK1_000361, KK1_003971, KK1_014494, KK1_016579, KK1_022409, KK1_007074, KK1_007571, KK1_019914
Uncharacterized: KK1_037582, KK1_002261, KK1_015560, KK1_016598, KK1_008821
Photosystem II assembly, and Photosystem II repair: KK1_041274, KK1_034047, KK1_014494, KK1_016579, KK1_007571, KK1_019914
Uncharacterized: KK1_047803, KK1_042758, KK1_037391, KK1_033103, KK1_003380
Mixed, incl. Integrase core domain, and Methylated histone binding: KK1_047972, KK1_044343, KK1_043008, KK1_042272, KK1_041895, KK1_041657, KK1_040132, KK1_039756, KK1_038964, KK1_035820, KK1_035553, KK1_032965, KK1_032610, KK1_032421, KK1_031601, KK1_031422, KK1_031437, KK1_030849, KK1_029461, KK1_029216, KK1_028687, KK1_028046, KK1_027703, KK1_027500, KK1_026156, KK1_024238, KK1_000682, KK1_000671, KK1_001942, KK1_002049, KK1_002139, KK1_002863, KK1_003938, KK1_014261, KK1_014463, KK1_014516, KK1_015482, KK1_023020, KK1_016275, KK1_016280, KK1_017828, KK1_017971, KK1_018322, KK1_018546, KK1_012948, KK1_008487, KK1_009183, KK1_009309, KK1_010719, KK1_010705, KK1_004660, KK1_006167, KK1_007901, KK1_020979, KK1_021009, KK1_021110, KK1_049301
Mixed, incl. Integrase core domain, and Methylated histone binding: KK1_047972, KK1_043008, KK1_042272, KK1_041895, KK1_041657, KK1_039756, KK1_038964, KK1_035820, KK1_035553, KK1_032965, KK1_032610, KK1_032421, KK1_031601, KK1_031422, KK1_031437, KK1_030849, KK1_029461, KK1_029216, KK1_028687, KK1_027703, KK1_027500, KK1_024238, KK1_000682, KK1_000671, KK1_001942, KK1_002139, KK1_002863, KK1_003938, KK1_014261, KK1_014463, KK1_014516, KK1_015482, KK1_023020, KK1_016275, KK1_016280, KK1_017828, KK1_017971, KK1_018322, KK1_018546, KK1_012948, KK1_008487, KK1_009183, KK1_009309, KK1_010719, KK1_010705, KK1_004660, KK1_006167, KK1_007901, KK1_020979, KK1_021009, KK1_021110, KK1_049301
Mixed, incl. Integrase core domain, and Methylated histone binding: KK1_047972, KK1_043008, KK1_042272, KK1_041657, KK1_035820, KK1_035553, KK1_032965, KK1_032421, KK1_031601, KK1_031422, KK1_031437, KK1_029461, KK1_029216, KK1_028687, KK1_027500, KK1_024238, KK1_000682, KK1_001942, KK1_002139, KK1_002863, KK1_003938, KK1_014261, KK1_014463, KK1_015482, KK1_016275, KK1_017971, KK1_018546, KK1_008487, KK1_009183, KK1_010719, KK1_010705, KK1_004660, KK1_006167, KK1_007901, KK1_049301
Mixed, incl. Integrase core domain, and Methylated histone binding: KK1_047972, KK1_043008, KK1_042272, KK1_035820, KK1_032965, KK1_031601, KK1_031422, KK1_031437, KK1_029461, KK1_029216, KK1_028687, KK1_024238, KK1_000682, KK1_001942, KK1_002139, KK1_002863, KK1_014261, KK1_014463, KK1_015482, KK1_016275, KK1_017971, KK1_018546, KK1_008487, KK1_009183, KK1_004660, KK1_006167, KK1_007901, KK1_049301
Mixed, incl. Methylated histone binding, and Integrase core domain: KK1_047972, KK1_043008, KK1_042272, KK1_035820, KK1_029216, KK1_028687, KK1_024238, KK1_001942, KK1_002863, KK1_014261, KK1_015482, KK1_017971, KK1_008487, KK1_009183, KK1_007901
